Organism: Pacificimonas flava. Proteins placed by automatic annotation (unreviewed entries).

Sub-pathway: D-glyceraldehyde 3-phosphate and beta-D-fructose 6-phosphate from D-ribose 5-phosphate and D-xylulose 5-phosphate (non-oxidative stage)
Step 2 of 3: transaldolase (EC 2.2.1.2). Genes: tal (C725_0773, M2TPX0), tal (B5C34_05485, A0A219B3P9)
  D-sedoheptulose 7-phosphate + D-glyceraldehyde 3-phosphate = D-erythrose 4-phosphate + beta-D-fructose 6-phosphate [RHEA:17053]

Pathway: pentose phosphate pathway (carbohydrate degradation) in Pacificimonas flava.
